AGORA2 Streptococcus mitis ATCC 6249: Galactose metabolism
Organism: Streptococcus mitis ATCC 6249
11 reactions and 18 genes.

- 2-Dehydro-3-deoxy-D-galactonate 6-phosphate <=> Glyceraldehyde 3-phosphate + Pyruvate in the cytosol. 2-dehydro-3-deoxy-6-phosphogalactonate aldolase (EC 4.1.2.21), encoded by HMPREF8571_RS10575.
- D-Tagatose 1,6-biphosphate <=> Dihydroxyacetone phosphate + Glyceraldehyde 3-phosphate in the cytosol. Tagatose-bisphosphate aldolase (EC 4.1.2.40), encoded by HMPREF8571_RS02285 or HMPREF8571_RS06910.
- 6-Phospho-D-galactose <=> D-Tagatose 6-phosphate in the cytosol. galactose-6-phosphate isomerase (EC 5.3.1.26), encoded by HMPREF8571_RS06895 or HMPREF8571_RS06900.
- 3-Ketolactose + H2O <=> 3-Keto-beta-D-galactose + beta D-glucose in the cytosol. 3-Ketolactose galactohydrolase, encoded by WP_000196626.1 or HMPREF8571_RS08595 or HMPREF8571_RS02255 or WP_000410687.1.
- H2O + Lactose => D-Galactose + D-glucose in the cytosol. b-galactosidase (EC 3.2.1.23), encoded by (HMPREF8571_RS08595 or WP_000196626.1 or HMPREF8571_RS02255 or WP_000410687.1) or (WP_000196626.1 or HMPREF8571_RS08595 or HMPREF8571_RS02255 or WP_000410687.1).
- ATP + D-Galactose => ADP + D-galactopyranose 1-phosphate + H+ in the cytosol. Galactokinase (EC 2.7.1.6), encoded by HMPREF8571_RS09615 or WP_000191954.1.
- D-galactopyranose 1-phosphate + H+ + UTP <=> Diphosphate + UDP-D-galactose(2-) in the cytosol. Galactose-1-Phosphate Uridylyltransferase (EC 2.7.7.10, 2.7.7.64), encoded by WP_000176974.1 or HMPREF8571_RS09610.
- UDPglucose <=> UDP-D-galactose(2-) in the cytosol. UDPglucose 4-Epimerase (EC 5.1.3.2), encoded by WP_001156521.1 or HMPREF8571_RS09025.
- D-galactopyranose 1-phosphate + UDPglucose <=> D-Glucose 1-phosphate + UDP-D-galactose(2-) in the cytosol. UDPglucose-Hexose-1-Phosphate Uridylyltransferase (EC 2.7.7.12), no gene assigned.
- D-Glucose 1-phosphate + H+ + UTP <=> Diphosphate + UDPglucose in the cytosol. UTP-Glucose-1-Phosphate Uridylyltransferase (EC 2.7.7.9), encoded by WP_000811029.1 or HMPREF8571_RS02600.
- 1,4-Lactone + H2O <=> 4-Hydroxyacid + H+ in the cytosol. 1,4-Lactone hydroxyacylhydrolase, encoded by WP_000163927.1.

Genes: HMPREF8571_RS10575, HMPREF8571_RS06895, HMPREF8571_RS06900, HMPREF8571_RS09615, WP_000191954.1, WP_000176974.1, HMPREF8571_RS09610, WP_000811029.1, HMPREF8571_RS02600, WP_000196626.1, HMPREF8571_RS08595, HMPREF8571_RS02255, WP_000410687.1, WP_000163927.1, HMPREF8571_RS02285, HMPREF8571_RS06910, WP_001156521.1, HMPREF8571_RS09025